Organism: Pseudogemmobacter humi. Proteins placed by automatic annotation (unreviewed entries).

Sub-pathway: sn-glycerol 3-phosphate from glycerol
Step 1 of 1: glycerol kinase (EC 2.7.1.30). Genes: glpK (XINFAN_03308, A0A3P5XBC4)
  glycerol + ATP = sn-glycerol 3-phosphate + ADP + H(+) [RHEA:21644]

Pathway: glycerol degradation via glycerol kinase pathway (polyol metabolism) in Pseudogemmobacter humi.
